Organism: Ochrobactrum quorumnocens. Proteins placed by automatic annotation (unreviewed entries).

Sub-pathway: alpha-ribazole from 5,6-dimethylbenzimidazole
Step 1 of 2: nicotinate-nucleotide--dimethylbenzimidazole phosphoribosyltransferase (EC 2.4.2.21). Genes: cobT (F3W84_20625, A0A248UMY1)
  5,6-dimethylbenzimidazole + nicotinate beta-D-ribonucleotide = alpha-ribazole 5'-phosphate + nicotinate + H(+) [RHEA:11196]

Pathway: alpha-ribazole biosynthesis (nucleoside biosynthesis) in Ochrobactrum quorumnocens.
